DUMP biosynthesis in Thermoanaerobacterium xylanolyticum LX-11

Class: Pyrimidine metabolism. Proteins placed by automatic annotation (unreviewed entries).

Sub-pathway: dUMP from dCTP (dUTP route)
Step 2 of 2: dUTP diphosphatase (EC 3.6.1.23). Genes: dut (Thexy_1277, F6BFH1)
  dUTP + H2O = dUMP + diphosphate + H(+) [RHEA:10248]
